Carbon fixation in photosynthetic organisms in Lelliottia amnigena
Subsystem of Lelliottia_amnigena_S37_bc37_testmultiplegenomes (TheMEMOLab/SalmonMicrobialGenomeAtlas_SMGA), a genome-scale metabolic model of Lelliottia amnigena. It holds 3 reactions and 13 genes.
The model file names no subsystems; reactions are grouped by the subsystem or pathway that their identifiers have in BiGG, VMH, KEGG or MetaCyc, so a group may be only a fragment of its pathway.

1. D Fructose 6 phosphate D glyceraldehyde 3 phosphate glycolaldehyde transferase (R_rxn00785), EC 2.2.1.1
   D-Fructose 6-phosphate + Glyceraldehyde 3-phosphate <=> D-Xylulose 5-phosphate + D-Erythrose 4-phosphate  (cytosol)
   Genes: (Lelliottia_amnigena_S37_bc37__testmultiplegenomes.RAST.CDS.5190 or Lelliottia_amnigena_S37_bc37__testmultiplegenomes.RAST.CDS.5188 or Lelliottia_amnigena_S37_bc37__testmultiplegenomes.RAST.CDS.5187 or Lelliottia_amnigena_S37_bc37__testmultiplegenomes.RAST.CDS.5189 or Lelliottia_amnigena_S37_bc37__testmultiplegenomes.RAST.CDS.5861) or (Lelliottia_amnigena_S37_bc37__testmultiplegenomes.RAST.CDS.5073 or Lelliottia_amnigena_S37_bc37__testmultiplegenomes.RAST.CDS.5074) or Lelliottia_amnigena_S37_bc37__testmultiplegenomes.RAST.CDS.5075

2. Sedoheptulose 1 7 bisphosphate D glyceraldehyde 3 phosphate lyase (R_rxn01334), EC 4.1.2.-, 4.1.2.13
   Sedoheptulose 1,7-bisphosphate <=> Dihydroxyacetone phosphate + D-Erythrose 4-phosphate  (cytosol)
   Genes: Lelliottia_amnigena_S37_bc37__testmultiplegenomes.RAST.CDS.5858 or (Lelliottia_amnigena_S37_bc37__testmultiplegenomes.RAST.CDS.4864 or Lelliottia_amnigena_S37_bc37__testmultiplegenomes.RAST.CDS.4866 or Lelliottia_amnigena_S37_bc37__testmultiplegenomes.RAST.CDS.4865)

3. ATP D ribulose 5 phosphate 1 phosphotransferase (R_rxn01111), EC 2.7.1.19
   ATP + D-Ribulose 5-phosphate => H+ + ADP + D-Ribulose 1,5-bisphosphate  (cytosol)
   Genes: Lelliottia_amnigena_S37_bc37__testmultiplegenomes.RAST.CDS.2331